CDP-diacylglycerol biosynthesis in Bryocella elongata

Class: Phospholipid metabolism. Proteins placed by automatic annotation (unreviewed entries).

Sub-pathway: CDP-diacylglycerol from sn-glycerol 3-phosphate
Step 3 of 3: phosphatidate cytidylyltransferase (EC 2.7.7.41). Genes: SAMN05421819_3349 (A0A1H6AZU8)
  a 1,2-diacyl-sn-glycero-3-phosphate + CTP + H(+) = a CDP-1,2-diacyl-sn-glycerol + diphosphate [RHEA:16229]
